A KEGG organism pathway
Organism: Bacillus sp. Y1 (Prokaryotes > Bacteria > Bacilli > Bacillus)
The steps and any description are KEGG's general ones. This genome's genes are matched to them by orthology.

Reactions
* Succinate + Quinone => Fumarate + Hydroquinone. Quinone + Succinate <=> Hydroquinone + Fumarate (R02164, EC 1.3.5.1). Catalysed by succinate dehydrogenase flavoprotein subunit: DOE78_18215; succinate dehydrogenase iron-sulfur subunit: DOE78_18210; succinate dehydrogenase cytochrome b subunit: DOE78_18220.
* Ubiquinone + NADH + H+ => Ubiquinol + NAD+. Ubiquinone + NADH + H+ + 4 H+ <=> Ubiquinol + NAD+ + 4 H+ (R11945, EC 7.1.1.2). Catalysed by NADH-quinone oxidoreductase subunit A: DOE78_23670; NADH-quinone oxidoreductase subunit B: DOE78_23665; NADH-quinone oxidoreductase subunit C: DOE78_23660; NADH-quinone oxidoreductase subunit D: DOE78_23655; NADH-quinone oxidoreductase subunit H: DOE78_23650; NADH-quinone oxidoreductase subunit I: DOE78_23645; NADH-quinone oxidoreductase subunit J: DOE78_23640; NADH-quinone oxidoreductase subunit K: DOE78_23635; NADH-quinone oxidoreductase subunit L: DOE78_23630; NADH-quinone oxidoreductase subunit M: DOE78_23625; NADH-quinone oxidoreductase subunit N: DOE78_23620.

Other genes on the map
* DOE78_20970: FAD-dependent oxidoreductase [K03885; EC 1.6.5.9]
* DOE78_16020: menaquinol-cytochrome C reductase [K03886; EC 7.1.1.8]
* DOE78_16015: cytochrome b6 [K03887; EC 7.1.1.8]
* DOE78_16010: cytochrome C oxidase Cbb3 [K03888; EC 7.1.1.8]
* DOE78_07475: protoheme IX farnesyltransferase [K02257; EC 2.5.1.141]
* ctaF (DOE78_07495): cytochrome c oxidase subunit IVB [K02277; EC 7.1.1.9]
* DOE78_07490: cytochrome (ubi)quinol oxidase subunit III [K02276; EC 7.1.1.9]
* ctaD (DOE78_07485): cytochrome c oxidase subunit I [K02274; EC 7.1.1.9]
* DOE78_09370: cytochrome C [K02274; EC 7.1.1.9]
* DOE78_15800: cytochrome C [K02274; EC 7.1.1.9]
* coxB (DOE78_07480): cytochrome c oxidase subunit II [K02275; EC 7.1.1.9]
* DOE78_09365: cytochrome C oxidase subunit II [K02275; EC 7.1.1.9]
* DOE78_15795: cytochrome B5 [K02275; EC 7.1.1.9]
* DOE78_07470: heme A synthase [K02259; EC 1.17.99.9]
* qoxD (DOE78_14975): cytochrome aa3 quinol oxidase subunit IV [K02829; EC 7.1.1.5]
* qoxC (DOE78_14970): cytochrome aa3 quinol oxidase subunit III [K02828; EC 7.1.1.5]
* qoxB (DOE78_14965): cytochrome aa3 quinol oxidase subunit I [K02827; EC 7.1.1.5]
* qoxA (DOE78_14960): cytochrome aa3 quinol oxidase subunit II [K02826; EC 7.1.1.5]
* DOE78_05055: cytochrome ubiquinol oxidase subunit I [K00425; EC 7.1.1.7]
* DOE78_19565: cytochrome ubiquinol oxidase subunit I [K00425; EC 7.1.1.7]
* cydB (DOE78_05060): cytochrome d ubiquinol oxidase subunit II [K00426; EC 7.1.1.7]
* DOE78_19570: hypothetical protein [K00426; EC 7.1.1.7]
* DOE78_23690: F0F1 ATP synthase subunit alpha [K02111; EC 7.1.2.2, 7.2.2.1]
* atpD (DOE78_23680): F0F1 ATP synthase subunit beta [K02112; EC 7.1.2.2, 7.2.2.1]
* DOE78_23685: F0F1 ATP synthase subunit gamma [K02115]
* DOE78_23695: F0F1 ATP synthase subunit delta [K02113]
* DOE78_23675: F0F1 ATP synthase subunit epsilon [K02114]
* DOE78_23710: F0F1 ATP synthase subunit A [K02108]
* atpF (DOE78_23700): ATP synthase F0 subunit B [K02109]
* DOE78_23705: F0F1 ATP synthase subunit C [K02110]
* DOE78_16280: manganese-dependent inorganic pyrophosphatase [K15986; EC 3.6.1.1]
* DOE78_22205: pyrophosphatase PpaX [K06019; EC 3.6.1.1]
* DOE78_07215: RNA degradosome polyphosphate kinase [K00937; EC 2.7.4.1]

Name of this pathway: Oxidative phosphorylation - Bacillus sp. Y1
KEGG pathway bacq00190
Class: Metabolism > Energy metabolism

Modules complete in this genome
* Cytochrome bc1 complex respiratory unit (M00151)
* Cytochrome c oxidase, prokaryotes (M00155)
* Cytochrome aa3-600 menaquinol oxidase (M00416)
* F-type ATPase, prokaryotes and chloroplasts (M00157)
